A KEGG organism pathway
Organism: Falco cherrug (Saker falcon) (Eukaryotes > Animals > Birds > Falconiformes)
Projected from a reference pathway through KEGG orthologs, so not all of it need apply to this organism.

Reaction sequence 1:
Step 1: Palmitoyl-CoA => trans-Hexadec-2-enoyl-CoA. Palmitoyl-CoA + FAD <=> trans-Hexadec-2-enoyl-CoA + FADH2 (R01279, EC 1.3.3.6, 1.3.8.7, 1.3.8.8). Catalysed by acyl-CoA oxidase: ACOX1 (102050660), ACOX3 (102048868); acyl-CoA dehydrogenase: 102057517; long-chain-acyl-CoA dehydrogenase: ACADL (102047187).
Step 2: trans-Hexadec-2-enoyl-CoA <=> (S)-3-Hydroxyhexadecanoyl-CoA. (S)-3-Hydroxyhexadecanoyl-CoA <=> trans-Hexadec-2-enoyl-CoA + H2O (R04738, EC 4.2.1.17). Catalysed by enoyl-CoA hydratase: ECHS1 (102054014); enoyl-CoA hydratase / 3-hydroxyacyl-CoA dehydrogenase / 3,2-trans-enoyl-CoA isomerase: EHHADH (102057870); enoyl-CoA hydratase / long-chain 3-hydroxyacyl-CoA dehydrogenase: HADHA (102045684).
Step 3: (S)-3-Hydroxyhexadecanoyl-CoA <=> 3-Oxopalmitoyl-CoA. (S)-3-Hydroxyhexadecanoyl-CoA + NAD+ <=> 3-Oxopalmitoyl-CoA + NADH + H+ (R04737, EC 1.1.1.211, 1.1.1.35). Catalysed by 3-hydroxyacyl-CoA dehydrogenase: HADH (102050479); enoyl-CoA hydratase / 3-hydroxyacyl-CoA dehydrogenase / 3,2-trans-enoyl-CoA isomerase: EHHADH; enoyl-CoA hydratase / long-chain 3-hydroxyacyl-CoA dehydrogenase: HADHA.
Step 4: 3-Oxopalmitoyl-CoA <=> Tetradecanoyl-CoA + Acetyl-CoA. Tetradecanoyl-CoA + Acetyl-CoA <=> CoA + 3-Oxopalmitoyl-CoA (R03991, EC 2.3.1.16). Catalysed by acetyl-CoA acyltransferase 2: ACAA2 (102058082); acetyl-CoA acyltransferase: HADHB (102059513); acetyl-CoA acyltransferase 1: ACAA1 (102050522).
Step 5: Tetradecanoyl-CoA => trans-Tetradec-2-enoyl-CoA. Tetradecanoyl-CoA + FAD <=> trans-Tetradec-2-enoyl-CoA + FADH2 (R03990, EC 1.3.3.6, 1.3.8.7, 1.3.8.8). Catalysed by acyl-CoA oxidase: ACOX1, ACOX3; acyl-CoA dehydrogenase: 102057517; long-chain-acyl-CoA dehydrogenase: ACADL.
Step 6: trans-Tetradec-2-enoyl-CoA <=> (S)-3-Hydroxytetradecanoyl-CoA. (S)-3-Hydroxytetradecanoyl-CoA <=> trans-Tetradec-2-enoyl-CoA + H2O (R04740, EC 4.2.1.17). Catalysed by enoyl-CoA hydratase: ECHS1; enoyl-CoA hydratase / 3-hydroxyacyl-CoA dehydrogenase / 3,2-trans-enoyl-CoA isomerase: EHHADH; enoyl-CoA hydratase / long-chain 3-hydroxyacyl-CoA dehydrogenase: HADHA.
Step 7: (S)-3-Hydroxytetradecanoyl-CoA <=> 3-Oxotetradecanoyl-CoA. (S)-3-Hydroxytetradecanoyl-CoA + NAD+ <=> 3-Oxotetradecanoyl-CoA + NADH (R04739, EC 1.1.1.211, 1.1.1.35). Catalysed by 3-hydroxyacyl-CoA dehydrogenase: HADH; enoyl-CoA hydratase / 3-hydroxyacyl-CoA dehydrogenase / 3,2-trans-enoyl-CoA isomerase: EHHADH; enoyl-CoA hydratase / long-chain 3-hydroxyacyl-CoA dehydrogenase: HADHA.
Step 8: 3-Oxotetradecanoyl-CoA <=> Lauroyl-CoA + Acetyl-CoA. Lauroyl-CoA + Acetyl-CoA <=> CoA + 3-Oxotetradecanoyl-CoA (R03858, EC 2.3.1.16). Catalysed by acetyl-CoA acyltransferase 2: ACAA2; acetyl-CoA acyltransferase: HADHB; acetyl-CoA acyltransferase 1: ACAA1.
Step 9: Lauroyl-CoA => 2-trans-Dodecenoyl-CoA. Lauroyl-CoA + FAD <=> 2-trans-Dodecenoyl-CoA + FADH2 (R03857, EC 1.3.3.6, 1.3.8.7, 1.3.8.8). Catalysed by acyl-CoA oxidase: ACOX1, ACOX3; acyl-CoA dehydrogenase: 102057517; long-chain-acyl-CoA dehydrogenase: ACADL.
Step 10: 2-trans-Dodecenoyl-CoA <=> (S)-3-Hydroxydodecanoyl-CoA. (S)-3-Hydroxydodecanoyl-CoA <=> 2-trans-Dodecenoyl-CoA + H2O (R04170, EC 4.2.1.17). Catalysed by enoyl-CoA hydratase: ECHS1; enoyl-CoA hydratase / 3-hydroxyacyl-CoA dehydrogenase / 3,2-trans-enoyl-CoA isomerase: EHHADH; enoyl-CoA hydratase / long-chain 3-hydroxyacyl-CoA dehydrogenase: HADHA.
Step 11: (S)-3-Hydroxydodecanoyl-CoA <=> 3-Oxododecanoyl-CoA. (S)-3-Hydroxydodecanoyl-CoA + NAD+ <=> 3-Oxododecanoyl-CoA + NADH + H+ (R04741, EC 1.1.1.211, 1.1.1.35). Catalysed by 3-hydroxyacyl-CoA dehydrogenase: HADH; enoyl-CoA hydratase / 3-hydroxyacyl-CoA dehydrogenase / 3,2-trans-enoyl-CoA isomerase: EHHADH; enoyl-CoA hydratase / long-chain 3-hydroxyacyl-CoA dehydrogenase: HADHA.
Step 12: 3-Oxododecanoyl-CoA <=> Decanoyl-CoA + Acetyl-CoA. Decanoyl-CoA + Acetyl-CoA <=> CoA + 3-Oxododecanoyl-CoA (R04742, EC 2.3.1.16). Catalysed by acetyl-CoA acyltransferase 2: ACAA2; acetyl-CoA acyltransferase: HADHB; acetyl-CoA acyltransferase 1: ACAA1.
Step 13: Decanoyl-CoA => trans-Dec-2-enoyl-CoA. Decanoyl-CoA + FAD <=> trans-Dec-2-enoyl-CoA + FADH2 (R04754, EC 1.3.3.6, 1.3.8.7, 1.3.8.8). Catalysed by acyl-CoA oxidase: ACOX1, ACOX3; acyl-CoA dehydrogenase: 102057517; long-chain-acyl-CoA dehydrogenase: ACADL.
Step 14: trans-Dec-2-enoyl-CoA <=> (S)-Hydroxydecanoyl-CoA. (S)-Hydroxydecanoyl-CoA <=> trans-Dec-2-enoyl-CoA + H2O (R04744, EC 4.2.1.17). Catalysed by enoyl-CoA hydratase: ECHS1; enoyl-CoA hydratase / 3-hydroxyacyl-CoA dehydrogenase / 3,2-trans-enoyl-CoA isomerase: EHHADH; enoyl-CoA hydratase / long-chain 3-hydroxyacyl-CoA dehydrogenase: HADHA.
Step 15: (S)-Hydroxydecanoyl-CoA <=> 3-Oxodecanoyl-CoA. (S)-Hydroxydecanoyl-CoA + NAD+ <=> 3-Oxodecanoyl-CoA + NADH + H+ (R04743, EC 1.1.1.211, 1.1.1.35). Catalysed by 3-hydroxyacyl-CoA dehydrogenase: HADH; enoyl-CoA hydratase / 3-hydroxyacyl-CoA dehydrogenase / 3,2-trans-enoyl-CoA isomerase: EHHADH; enoyl-CoA hydratase / long-chain 3-hydroxyacyl-CoA dehydrogenase: HADHA.
Step 16: 3-Oxodecanoyl-CoA <=> Octanoyl-CoA + Acetyl-CoA. Octanoyl-CoA + Acetyl-CoA <=> CoA + 3-Oxodecanoyl-CoA (R03778, EC 2.3.1.16). Catalysed by acetyl-CoA acyltransferase 2: ACAA2; acetyl-CoA acyltransferase: HADHB; acetyl-CoA acyltransferase 1: ACAA1.
Step 17: Octanoyl-CoA => trans-Oct-2-enoyl-CoA. Octanoyl-CoA + FAD <=> trans-Oct-2-enoyl-CoA + FADH2 (R03777, EC 1.3.3.6, 1.3.8.7, 1.3.8.8). Catalysed by acyl-CoA oxidase: ACOX1, ACOX3; acyl-CoA dehydrogenase: 102057517; long-chain-acyl-CoA dehydrogenase: ACADL.
Step 18: trans-Oct-2-enoyl-CoA <=> (S)-3-Hydroxyoctanoyl-CoA. (S)-3-Hydroxyoctanoyl-CoA <=> trans-Oct-2-enoyl-CoA + H2O (R04746, EC 4.2.1.17). Catalysed by enoyl-CoA hydratase: ECHS1; enoyl-CoA hydratase / 3-hydroxyacyl-CoA dehydrogenase / 3,2-trans-enoyl-CoA isomerase: EHHADH; enoyl-CoA hydratase / long-chain 3-hydroxyacyl-CoA dehydrogenase: HADHA.
Step 19: (S)-3-Hydroxyoctanoyl-CoA <=> 3-Oxooctanoyl-CoA. (S)-3-Hydroxyoctanoyl-CoA + NAD+ <=> 3-Oxooctanoyl-CoA + NADH + H+ (R04745, EC 1.1.1.211, 1.1.1.35). Catalysed by 3-hydroxyacyl-CoA dehydrogenase: HADH; enoyl-CoA hydratase / 3-hydroxyacyl-CoA dehydrogenase / 3,2-trans-enoyl-CoA isomerase: EHHADH; enoyl-CoA hydratase / long-chain 3-hydroxyacyl-CoA dehydrogenase: HADHA.
Step 20: 3-Oxooctanoyl-CoA <=> Hexanoyl-CoA + Acetyl-CoA. Hexanoyl-CoA + Acetyl-CoA <=> CoA + 3-Oxooctanoyl-CoA (R04747, EC 2.3.1.16). Catalysed by acetyl-CoA acyltransferase 2: ACAA2; acetyl-CoA acyltransferase: HADHB; acetyl-CoA acyltransferase 1: ACAA1.
Step 21: Hexanoyl-CoA => trans-Hex-2-enoyl-CoA. Hexanoyl-CoA + FAD <=> trans-Hex-2-enoyl-CoA + FADH2 (R04751, EC 1.3.3.6, 1.3.8.1, 1.3.8.5, 1.3.8.7, 1.3.8.8). Catalysed by acyl-CoA oxidase: ACOX1, ACOX3; butyryl-CoA dehydrogenase: ACADS (102052397); acyl-CoA dehydrogenase: 102057517; long-chain-acyl-CoA dehydrogenase: ACADL; short-chain 2-methylacyl-CoA dehydrogenase: ACADSB (102057808).
Step 22: trans-Hex-2-enoyl-CoA <=> (S)-Hydroxyhexanoyl-CoA. (S)-Hydroxyhexanoyl-CoA <=> trans-Hex-2-enoyl-CoA + H2O (R04749, EC 4.2.1.17). Catalysed by enoyl-CoA hydratase: ECHS1; enoyl-CoA hydratase / 3-hydroxyacyl-CoA dehydrogenase / 3,2-trans-enoyl-CoA isomerase: EHHADH; enoyl-CoA hydratase / long-chain 3-hydroxyacyl-CoA dehydrogenase: HADHA.
Step 23: (S)-Hydroxyhexanoyl-CoA <=> 3-Oxohexanoyl-CoA. (S)-Hydroxyhexanoyl-CoA + NAD+ <=> 3-Oxohexanoyl-CoA + NADH + H+ (R04748, EC 1.1.1.211, 1.1.1.35). Catalysed by 3-hydroxyacyl-CoA dehydrogenase: HADH; enoyl-CoA hydratase / 3-hydroxyacyl-CoA dehydrogenase / 3,2-trans-enoyl-CoA isomerase: EHHADH; enoyl-CoA hydratase / long-chain 3-hydroxyacyl-CoA dehydrogenase: HADHA.
Step 24: 3-Oxohexanoyl-CoA <=> Butanoyl-CoA + Acetyl-CoA. Acetyl-CoA + Butanoyl-CoA <=> CoA + 3-Oxohexanoyl-CoA (R01177, EC 2.3.1.16, 2.3.1.9). Catalysed by acetyl-CoA C-acetyltransferase: ACAT1 (102059177), ACAT2 (102055447); acetyl-CoA acyltransferase 2: ACAA2; acetyl-CoA acyltransferase: HADHB; acetyl-CoA acyltransferase 1: ACAA1.
Step 25: Butanoyl-CoA => Crotonoyl-CoA. Butanoyl-CoA + FAD <=> FADH2 + Crotonoyl-CoA (R01175, EC 1.3.3.6, 1.3.8.1, 1.3.8.7). Catalysed by acyl-CoA oxidase: ACOX1, ACOX3; butyryl-CoA dehydrogenase: ACADS; acyl-CoA dehydrogenase: 102057517; short-chain 2-methylacyl-CoA dehydrogenase: ACADSB.
Step 26: Crotonoyl-CoA <=> (S)-3-Hydroxybutanoyl-CoA. (S)-3-Hydroxybutanoyl-CoA <=> Crotonoyl-CoA + H2O (R03026, EC 4.2.1.17). Catalysed by enoyl-CoA hydratase: ECHS1; enoyl-CoA hydratase / 3-hydroxyacyl-CoA dehydrogenase / 3,2-trans-enoyl-CoA isomerase: EHHADH; enoyl-CoA hydratase / long-chain 3-hydroxyacyl-CoA dehydrogenase: HADHA.
Step 27: (S)-3-Hydroxybutanoyl-CoA <=> Acetoacetyl-CoA. (S)-3-Hydroxybutanoyl-CoA + NAD+ <=> Acetoacetyl-CoA + NADH + H+ (R01975, EC 1.1.1.35). Catalysed by 3-hydroxyacyl-CoA dehydrogenase: HADH; enoyl-CoA hydratase / 3-hydroxyacyl-CoA dehydrogenase / 3,2-trans-enoyl-CoA isomerase: EHHADH.
Step 28: Acetoacetyl-CoA <=> Acetyl-CoA. 2 Acetyl-CoA <=> CoA + Acetoacetyl-CoA (R00238, EC 2.3.1.16, 2.3.1.9). Catalysed by acetyl-CoA C-acetyltransferase: ACAT1, ACAT2; acetyl-CoA acyltransferase 2: ACAA2; acetyl-CoA acyltransferase: HADHB; acetyl-CoA acyltransferase 1: ACAA1.

Further reactions:
* Hexadecanoic acid <=> Palmitoyl-CoA. ATP + Hexadecanoic acid + CoA <=> AMP + Palmitoyl-CoA + Diphosphate (R01280, EC 6.2.1.3). Catalysed by long-chain-fatty-acid---CoA ligase: ACSL4 (102050100), ACSL5 (102047648), ACSL3 (102055612), ACSL6 (102047238), ACSL1 (102055844); long-chain-fatty-acid---CoA ligase: ACSBG2 (102047216), ACSBG1 (102059442).
* L-Palmitoylcarnitine => Palmitoyl-CoA. Palmitoyl-CoA + L-Carnitine <=> CoA + L-Palmitoylcarnitine (R01923, EC 2.3.1.21). Catalysed by carnitine O-palmitoyltransferase 1, liver isoform: CPT1A (102056621); carnitine O-palmitoyltransferase 2: CPT2 (102046436); carnitine O-palmitoyltransferase 1, muscle isoform: CPT1B (102058618).
* Glutaryl-CoA => Crotonoyl-CoA. Glutaryl-CoA + FAD <=> FADH2 + Crotonoyl-CoA + CO2 (R02487, EC 1.3.8.6). Catalysed by glutaryl-CoA dehydrogenase: GCDH (102054554).
* cis,cis-3,6-Dodecadienoyl-CoA <=> trans,cis-Lauro-2,6-dienoyl-CoA (R04756, EC 5.3.3.8). Catalysed by enoyl-CoA hydratase / 3-hydroxyacyl-CoA dehydrogenase / 3,2-trans-enoyl-CoA isomerase: EHHADH; Delta3-Delta2-enoyl-CoA isomerase: ECI1 (102046475); Delta3-Delta2-enoyl-CoA isomerase: ECI2 (102046014).
* Primary alcohol <=> Aldehyde. Primary alcohol + NAD+ <=> Aldehyde + NADH + H+ (R00623, EC 1.1.1.1). Catalysed by S-(hydroxymethyl)glutathione dehydrogenase / alcohol dehydrogenase: 102055955; alcohol dehydrogenase 1/7: 102053771.
* Aldehyde <=> Fatty acid. Aldehyde + NAD+ + H2O <=> Fatty acid + NADH + H+ (R00631, EC 1.2.1.3). Catalysed by aldehyde dehydrogenase (NAD+): ALDH2 (102047224), 102054398; aldehyde dehydrogenase family 9 member A1: ALDH9A1 (102058365); aldehyde dehydrogenase family 7 member A1: ALDH7A1 (102052577).
* Fatty acid => omega-Hydroxy fatty acid. Fatty acid + Oxygen + [Reduced NADPH---hemoprotein reductase] <=> omega-Hydroxy fatty acid + [Oxidized NADPH---hemoprotein reductase] + H2O (R01348, EC 1.14.14.80). Catalysed by long-chain fatty acid omega-monooxygenase: 102050655.

The pathway described above: Fatty acid degradation - Falco cherrug (Saker falcon)
KEGG pathway fch00071
Class: Metabolism > Lipid metabolism

Modules complete in this genome:
* beta-Oxidation, acyl-CoA synthesis (M00086)
* beta-Oxidation (M00087)
